Pathway: Vitamin B6 metabolism - Nicotiana attenuata (coyote tobacco)
KEGG pathway nau00750
Organism: Nicotiana attenuata (coyote tobacco) (Eukaryotes > Plants > Eudicots > Nightshade family)
Projected from a reference pathway through KEGG orthologs, so not all of it need apply to this organism.
Class: Metabolism > Metabolism of cofactors and vitamins

[Reactions]
2-Oxo-3-hydroxy-4-phosphobutanoate <=> O-Phospho-4-hydroxy-L-threonine. O-Phospho-4-hydroxy-L-threonine + 2-Oxoglutarate <=> 2-Oxo-3-hydroxy-4-phosphobutanoate + L-Glutamate (R05085, EC 2.6.1.52). Catalysed by phosphoserine aminotransferase: 109213539.
Pyridoxine phosphate => Pyridoxal phosphate. Pyridoxine phosphate + Oxygen <=> Hydrogen peroxide + Pyridoxal phosphate (R00278, EC 1.4.3.5). Catalysed by pyridoxamine 5'-phosphate oxidase: 109209270; pyridoxal 5'-phosphate synthase / NAD(P)H-hydrate epimerase: 109214033, 109214032.
D-Ribose 5-phosphate + D-Glyceraldehyde 3-phosphate + L-Glutamine => Pyridoxal phosphate. D-Ribose 5-phosphate + D-Glyceraldehyde 3-phosphate + L-Glutamine <=> Pyridoxal phosphate + L-Glutamate + 3 H2O + Orthophosphate (R10089, EC 4.3.3.6). Catalysed by pyridoxal 5'-phosphate synthase pdxS subunit: 109220116, 109240102; pyridoxal 5'-phosphate synthase pdxT subunit: 109215916.
O-Phospho-4-hydroxy-L-threonine => 4-Hydroxy-L-threonine. O-Phospho-4-hydroxy-L-threonine + H2O <=> 4-Hydroxy-L-threonine + Orthophosphate (R05086, EC 4.2.3.1). Catalysed by threonine synthase: 109211600, 109225603, 109242252.
Pyridoxine <=> Pyridoxal. Pyridoxine + NADP+ <=> Pyridoxal + NADPH + H+ (R01708, EC 1.1.1.65). Catalysed by pyridoxine 4-dehydrogenase: 109213005.
Pyridoxal => Pyridoxal phosphate. ATP + Pyridoxal <=> ADP + Pyridoxal phosphate (R00174, EC 2.7.1.35). Catalysed by pyridoxine kinase: 109242186.
Pyridoxal phosphate => Pyridoxal. Pyridoxal phosphate + H2O <=> Pyridoxal + Orthophosphate (R00173, EC 3.1.3.74). Catalysed by pyridoxal phosphate phosphatase PHOSPHO2: 109215854, 109205335, 109227536.
Pyridoxine <=> Pyridoxal. Pyridoxine + Oxygen <=> Pyridoxal + Hydrogen peroxide (R01711, EC 1.4.3.5). Catalysed by pyridoxamine 5'-phosphate oxidase: 109209270; pyridoxal 5'-phosphate synthase / NAD(P)H-hydrate epimerase: 109214033, 109214032.
Pyridoxine => Pyridoxine phosphate. ATP + Pyridoxine <=> ADP + Pyridoxine phosphate (R01909, EC 2.7.1.35). Catalysed by pyridoxine kinase: 109242186.
Pyridoxine phosphate => Pyridoxine. Pyridoxine + Orthophosphate <=> Pyridoxine phosphate + H2O (R01911, EC 3.1.3.74). Catalysed by pyridoxal phosphate phosphatase PHOSPHO2: 109215854, 109205335, 109227536.
Pyridoxamine phosphate => Pyridoxal phosphate. Pyridoxamine phosphate + H2O + Oxygen <=> Pyridoxal phosphate + Ammonia + Hydrogen peroxide (R00277, EC 1.4.3.5). Catalysed by pyridoxamine 5'-phosphate oxidase: 109209270; pyridoxal 5'-phosphate synthase / NAD(P)H-hydrate epimerase: 109214033, 109214032.
Pyridoxamine <=> Pyridoxal. Pyridoxamine + H2O + Oxygen <=> Pyridoxal + Ammonia + Hydrogen peroxide (R01710, EC 1.4.3.5). Catalysed by pyridoxamine 5'-phosphate oxidase: 109209270; pyridoxal 5'-phosphate synthase / NAD(P)H-hydrate epimerase: 109214033, 109214032.
Pyridoxamine => Pyridoxamine phosphate. ATP + Pyridoxamine <=> ADP + Pyridoxamine phosphate (R02493, EC 2.7.1.35). Catalysed by pyridoxine kinase: 109242186.
Pyridoxamine phosphate => Pyridoxamine. Pyridoxamine + Orthophosphate <=> Pyridoxamine phosphate + H2O (R02494, EC 3.1.3.74). Catalysed by pyridoxal phosphate phosphatase PHOSPHO2: 109215854, 109205335, 109227536.

[Modules complete in this genome]
Pyridoxal phosphate biosynthesis, R5P + glyceraldehyde-3P + glutamine => pyridoxal-P (M00916)
